Acetyl-CoA biosynthesis in Desulfarculus baarsii DSM 2075

Class: Metabolic intermediate biosynthesis. Proteins placed by automatic annotation (unreviewed entries).

Sub-pathway: acetyl-CoA from acetate
Step 1 of 2: acetate kinase (EC 2.7.2.1). Genes: ackA (Deba_1379, E1QGQ4)
  acetate + ATP = acetyl phosphate + ADP [RHEA:11352]
Step 2 of 2: phosphate acetyltransferase (EC 2.3.1.8). Genes: Deba_1380 (E1QGQ5)
  acetyl-CoA + phosphate = acetyl phosphate + CoA [RHEA:19521]
